RNA processing > RNA 3'-end processing > mRNA polyadenylation
Amborella trichopoda, MapMan bin assignment (PLAZA 5.0)

Identifier: 16.3.1
Parent bin: RNA processing > RNA 3'-end processing
Child terms with annotated genes: RNA processing > RNA 3'-end processing > mRNA polyadenylation > poly(A) RNA polymerase activity (4); RNA processing > RNA 3'-end processing > mRNA polyadenylation > Cleavage and Polyadenylation Specificity Factor (CPSF) complex (13); RNA processing > RNA 3'-end processing > mRNA polyadenylation > Cleavage Stimulatory Factor (CstF) complex (4); RNA processing > RNA 3'-end processing > mRNA polyadenylation > Cleavage Factor I (CF-Im) complex (4); RNA processing > RNA 3'-end processing > mRNA polyadenylation > Cleavage Factor II (CF-IIm) complex (3)

RNA processing > RNA 3'-end processing > mRNA polyadenylation > poly(A) RNA polymerase activity (4):
- ATR0665G544
- ATR0684G019
- ATR0705G203
- ATR0807G011

RNA processing > RNA 3'-end processing > mRNA polyadenylation > Cleavage and Polyadenylation Specificity Factor (CPSF) complex (13):
- ATR0165G057
- ATR0568G050
- ATR0568G179
- ATR0665G118
- ATR0680G292
- ATR0681G274
- ATR0697G259
- ATR0739G197
- ATR0745G072
- ATR0753G129
- ATR0767G254
- ATR0810G058
- ATR0827G099

RNA processing > RNA 3'-end processing > mRNA polyadenylation > Cleavage Stimulatory Factor (CstF) complex (4):
ATR0307G027, ATR0661G572, ATR0827G115, ATR1125G052

RNA processing > RNA 3'-end processing > mRNA polyadenylation > Cleavage Factor I (CF-Im) complex (4):
- ATR0680G416
- ATR0051G051
- ATR0691G225
- ATR0824G184

RNA processing > RNA 3'-end processing > mRNA polyadenylation > Cleavage Factor II (CF-IIm) complex (3):
- ATR0051G026
- ATR0820G114
- ATR0752G038
